L-tyrosine biosynthesis in Kazachstania africana CBS 2517

Class: Amino-acid biosynthesis. Proteins placed by automatic annotation (unreviewed entries).

Sub-pathway: (4-hydroxyphenyl)pyruvate from prephenate (NADP(+) route)
Step 1 of 1: prephenate dehydrogenase (NADP(+)) (EC 1.3.1.13). Genes: KAFR0G02120 (KAFR_0G02120, H2AXZ6)
  prephenate + NADP(+) = 3-(4-hydroxyphenyl)pyruvate + CO2 + NADPH [RHEA:21640]
